Riboflavin metabolism - Clostridium autoethanogenum
KEGG pathway cah00740
Organism: Clostridium autoethanogenum (Prokaryotes > Bacteria > Clostridia > Clostridium)
Genes are placed on KEGG's reference pathway by orthology. The organism may not use every step.
Class: Metabolism > Metabolism of cofactors and vitamins

Riboflavin biosynthesis, plants and bacteria, GTP => riboflavin/FMN/FAD (module M00125, partly present)
1) GTP => 2,5-Diamino-6-(5-phospho-D-ribosylamino)pyrimidin-4(3H)-one. GTP + 4 H2O <=> Formate + 2,5-Diamino-6-(5-phospho-D-ribosylamino)pyrimidin-4(3H)-one + 2 Orthophosphate (R00425, EC 3.5.4.25). Catalysed by 3,4-dihydroxy 2-butanone 4-phosphate synthase / GTP cyclohydrolase II: CAETHG_0305.
2) 2,5-Diamino-6-(5-phospho-D-ribosylamino)pyrimidin-4(3H)-one => 5-Amino-6-(5'-phosphoribosylamino)uracil. 2,5-Diamino-6-(5-phospho-D-ribosylamino)pyrimidin-4(3H)-one + H2O <=> 5-Amino-6-(5'-phosphoribosylamino)uracil + Ammonia (R03459, EC 3.5.4.26). Catalysed by diaminohydroxyphosphoribosylaminopyrimidine deaminase / 5-amino-6-(5-phosphoribosylamino)uracil reductase: ribD (CAETHG_0307).
3) 5-Amino-6-(5'-phosphoribosylamino)uracil => 5-Amino-6-(5'-phospho-D-ribitylamino)uracil. 5-Amino-6-(5'-phospho-D-ribitylamino)uracil + NADP+ <=> 5-Amino-6-(5'-phosphoribosylamino)uracil + NADPH + H+ (R03458, EC 1.1.1.193). Catalysed by diaminohydroxyphosphoribosylaminopyrimidine deaminase / 5-amino-6-(5-phosphoribosylamino)uracil reductase: ribD.
4) 5-Amino-6-(5'-phospho-D-ribitylamino)uracil => 5-Amino-6-(1-D-ribitylamino)uracil. Reaction R07280. No gene is listed for this step.
5) New starting compound: D-Ribulose 5-phosphate => L-3,4-Dihydroxybutan-2-one 4-phosphate. D-Ribulose 5-phosphate <=> L-3,4-Dihydroxybutan-2-one 4-phosphate + Formate (R07281, EC 4.1.99.12). Catalysed by 3,4-dihydroxy 2-butanone 4-phosphate synthase / GTP cyclohydrolase II: CAETHG_0305.
6) 5-Amino-6-(1-D-ribitylamino)uracil + L-3,4-Dihydroxybutan-2-one 4-phosphate => 6,7-Dimethyl-8-(D-ribityl)lumazine. 5-Amino-6-(1-D-ribitylamino)uracil + L-3,4-Dihydroxybutan-2-one 4-phosphate <=> 6,7-Dimethyl-8-(D-ribityl)lumazine + 2 H2O + Orthophosphate (R04457, EC 2.5.1.78). Catalysed by 6,7-dimethyl-8-ribityllumazine synthase: ribE (CAETHG_0304).
7) 6,7-Dimethyl-8-(D-ribityl)lumazine => Riboflavin. 2 6,7-Dimethyl-8-(D-ribityl)lumazine <=> Riboflavin + 5-Amino-6-(1-D-ribitylamino)uracil (R00066, EC 2.5.1.9). Catalysed by riboflavin synthase: CAETHG_0306.
8) Riboflavin => FMN. ATP + Riboflavin <=> ADP + FMN (R00549, EC 2.7.1.26). Catalysed by riboflavin kinase / FMN adenylyltransferase: CAETHG_3402.
9) FMN => FAD. ATP + FMN <=> Diphosphate + FAD (R00161, EC 2.7.7.2). Catalysed by riboflavin kinase / FMN adenylyltransferase: CAETHG_3402.

Further reactions
* Dimethylallyl diphosphate => Dimethylallyl phosphate. Dimethylallyl diphosphate + H2O <=> Dimethylallyl phosphate + Orthophosphate (R12896, EC 3.6.1.-). Catalysed by ADP-ribose diphosphatase: CAETHG_3214, CAETHG_1133.
* Prenol => Dimethylallyl phosphate. Prenol + ATP <=> Dimethylallyl phosphate + ADP (R12897, EC 2.7.1.-). Catalysed by hydroxyethylthiazole kinase: thiM (CAETHG_1415), thiM (CAETHG_1203).
